Citrate cycle (TCA cycle) - Bifidobacterium breve ACS-071-V-Sch8b
KEGG pathway bbv00020
Organism: Bifidobacterium breve ACS-071-V-Sch8b (Prokaryotes > Bacteria > Actinomycetota > Bifidobacterium)
Derived from the reference map by orthology, which does not show that the pathway is active here.
Class: Metabolism > Carbohydrate metabolism

The citrate cycle (TCA cycle, Krebs cycle) is an important aerobic pathway for the final steps of the oxidation of carbohydrates and fatty acids. The cycle starts with acetyl-CoA, the activated form of acetate, derived from glycolysis and pyruvate oxidation for carbohydrates and from beta oxidation of fatty acids. The two-carbon acetyl group in acetyl-CoA is transferred to the four-carbon compound of oxaloacetate to form the six-carbon compound of citrate. In a series of reactions two carbons in citrate are oxidized to CO2 and the reaction pathway supplies NADH for use in the oxidative phosphorylation and other metabolic processes. The pathway also supplies important precursor metabolites including 2-oxoglutarate. At the end of the cycle the remaining four-carbon part is transformed back to oxaloacetate. According to the genome sequence data, many organisms seem to lack genes for the full cycle, but contain genes for specific segments.

Citrate cycle, first carbon oxidation, oxaloacetate => 2-oxoglutarate (module M00010, complete in this genome):
1. Oxaloacetate + Acetyl-CoA <=> Citrate. Citrate + CoA <=> Acetyl-CoA + H2O + Oxaloacetate (R00351, EC 2.3.3.1). Catalysed by citrate synthase: gltA (HMPREF9228_1508).
2. Citrate <=> Isocitrate. Citrate <=> cis-Aconitate + H2O (R01325, EC 4.2.1.3). Catalysed by aconitate hydratase A / 2-methylisocitrate dehydratase: acnA (HMPREF9228_0679). Then: Isocitrate <=> cis-Aconitate + H2O (R01900, EC 4.2.1.3). Catalysed by aconitate hydratase A / 2-methylisocitrate dehydratase: acnA. Alternatively: Citrate <=> Isocitrate (R01324, EC 4.2.1.3). Catalysed by aconitate hydratase A / 2-methylisocitrate dehydratase: acnA.
3. Isocitrate => 2-Oxoglutarate. Isocitrate + NADP+ <=> Oxalosuccinate + NADPH + H+ (R01899, EC 1.1.1.42). Catalysed by isocitrate dehydrogenase: HMPREF9228_0768. Then: Oxalosuccinate <=> 2-Oxoglutarate + CO2 (R00268, EC 1.1.1.42). Catalysed by isocitrate dehydrogenase: HMPREF9228_0768. Alternatively: Isocitrate + NADP+ <=> 2-Oxoglutarate + CO2 + NADPH + H+ (R00267, EC 1.1.1.42). Catalysed by isocitrate dehydrogenase: HMPREF9228_0768.

Citrate cycle (TCA cycle, Krebs cycle) (module M00009, partly present):
1. Acetyl-CoA + Oxaloacetate <=> Citrate. Reaction R00351 (gltA), as in step 1 of module M00010.
2. Citrate <=> Isocitrate. Reaction R01325 (acnA), as in step 2 of module M00010. Then: Reaction R01900 (acnA), as in step 2 of module M00010. Alternatively: Reaction R01324 (acnA), as in step 2 of module M00010.
3. Isocitrate => 2-Oxoglutarate. Reaction R01899 (HMPREF9228_0768), as in step 3 of module M00010. Then: Reaction R00268 (HMPREF9228_0768), as in step 3 of module M00010. Alternatively: Reaction R00267 (HMPREF9228_0768), as in step 3 of module M00010.
4. 2-Oxoglutarate + Enzyme N6-(lipoyl)lysine => [Dihydrolipoyllysine-residue succinyltransferase] S-succinyldihydrolipoyllysine. Reaction R00621 then R03316 or R01700. No gene is listed for this step.
5. [Dihydrolipoyllysine-residue succinyltransferase] S-succinyldihydrolipoyllysine <=> Succinyl-CoA + Enzyme N6-(dihydrolipoyl)lysine. Reaction R02570. No gene is listed for this step.
6. Enzyme N6-(dihydrolipoyl)lysine <=> Enzyme N6-(lipoyl)lysine. Enzyme N6-(dihydrolipoyl)lysine + NAD+ <=> Enzyme N6-(lipoyl)lysine + NADH + H+ (R07618, EC 1.8.1.4). Catalysed by dihydrolipoyl dehydrogenase: HMPREF9228_1194.
7. Succinyl-CoA <=> Succinate. ATP + Succinate + CoA <=> ADP + Orthophosphate + Succinyl-CoA (R00405, EC 6.2.1.5). Catalysed by succinyl-CoA synthetase alpha subunit: HMPREF9228_0839; succinyl-CoA synthetase beta subunit: sucC (HMPREF9228_0840).
8. Succinate <=> Fumarate. Quinone + Succinate <=> Hydroquinone + Fumarate (R02164, EC 1.3.5.1). Catalysed by succinate dehydrogenase flavoprotein subunit: HMPREF9228_1048; succinate dehydrogenase iron-sulfur subunit: HMPREF9228_1049.
9. Fumarate <=> (S)-Malate. Reaction R01082. No gene is listed for this step.
10. (S)-Malate => Oxaloacetate. Reaction R00342 or R00361. No gene is listed for this step.

Modules complete in this genome:
  Citrate cycle, first carbon oxidation, oxaloacetate => 2-oxoglutarate (M00010)
